Glycerolipid metabolism in Theileria annulata strain Ankara
Subsystem of Path2Models BMID000000141735, a genome-scale metabolic model of Theileria annulata strain Ankara. It holds 6 reactions and 4 genes.
The model assigns no subsystems; reactions are grouped by the KEGG pathway of their KEGG reaction, so a group may be only a fragment of its pathway. Arrows are two-way because the pipeline did not curate directions.

1. acyl-CoA:1,2-diacyl-sn-glycerol O-acyltransferase (MNXR5828_i), EC 2.3.1.20
   CoA + a triacylglycerol ⇌ acyl-CoA + 1,2-diacyl-sn-glycerol  (intracellular)
   Genes: TA19620

2. 1,2-diacyl-sn-glycerol 3-phosphate phosphohydrolase (MNXR4097_i), EC 3.1.3.4, 3.1.3.81
   1,2-diacyl-sn-glycerol + phosphate ⇌ a 1,2-diacylglycerol-3-phosphate + H2O  (intracellular)
   Genes: TA08565 or TA13375

3. ATP:1,2-diacylglycerol 3-phosphotransferase (MNXR1417_i), EC 2.7.1.107
   H(+) + a 1,2-diacylglycerol-3-phosphate + ADP ⇌ ATP + 1,2-diacyl-sn-glycerol  (intracellular)
   Genes: TA13375 or TA08565

4. triacylglycerol acylhydrolase (MNXR32817_i), EC 3.1.1.3, 3.1.1.34, 3.1.1.79
   H2O + a triacylglycerol ⇌ H(+) + 1,2-diacyl-sn-glycerol + fatty acid anion  (intracellular)
   Genes: TA19620

5. ATP:glycerol 3-phosphotransferase (MNXR2771_i), EC 2.7.1.30
   H(+) + sn-glycerol 3-phosphate(2-) + ADP ⇌ ATP + alditol  (intracellular)
   Genes: TA14775

6. sn-glycerol-3-phosphate phosphohydrolase (MNXR2452_i), EC 3.1.3.21
   H2O + sn-glycerol 3-phosphate(2-) ⇌ alditol + phosphate  (intracellular)
   Genes: TA14775